Pathway: Amino sugar and nucleotide sugar metabolism - Halomonas cupida
KEGG pathway hck00520
Organism: Halomonas cupida (Prokaryotes > Bacteria > other Gammaproteobacteria > Halomonas)
Projected from a reference pathway through KEGG orthologs, so not all of it need apply to this organism.
Class: Metabolism > Glycan biosynthesis and metabolism

UDP-MurNAc biosynthesis, Fru-6P => UDP-MurNAc (module M00995, complete in this genome)
1. D-Fructose 6-phosphate => D-Glucosamine 6-phosphate. L-Glutamine + D-Fructose 6-phosphate <=> L-Glutamate + D-Glucosamine 6-phosphate (R00768, EC 2.6.1.16). Catalysed by glutamine---fructose-6-phosphate transaminase (isomerizing): MRB56_16860, glmS (MRB56_23950).
2. D-Glucosamine 6-phosphate <=> alpha-D-Glucosamine 1-phosphate. alpha-D-Glucosamine 1-phosphate <=> D-Glucosamine 6-phosphate (R02060, EC 5.4.2.10). Catalysed by phosphoglucosamine mutase: glmM (MRB56_01175).
3. alpha-D-Glucosamine 1-phosphate => N-Acetyl-alpha-D-glucosamine 1-phosphate. Acetyl-CoA + alpha-D-Glucosamine 1-phosphate <=> CoA + N-Acetyl-alpha-D-glucosamine 1-phosphate (R05332, EC 2.3.1.157). Catalysed by bifunctional UDP-N-acetylglucosamine pyrophosphorylase / glucosamine-1-phosphate N-acetyltransferase: glmU (MRB56_23955).
4. N-Acetyl-alpha-D-glucosamine 1-phosphate => UDP-N-acetyl-alpha-D-glucosamine. UTP + N-Acetyl-alpha-D-glucosamine 1-phosphate <=> Diphosphate + UDP-N-acetyl-alpha-D-glucosamine (R00416, EC 2.7.7.23). Catalysed by bifunctional UDP-N-acetylglucosamine pyrophosphorylase / glucosamine-1-phosphate N-acetyltransferase: glmU.
5. UDP-N-acetyl-alpha-D-glucosamine => UDP-N-acetyl-3-(1-carboxyvinyl)-D-glucosamine. Phosphoenolpyruvate + UDP-N-acetyl-alpha-D-glucosamine <=> UDP-N-acetyl-3-(1-carboxyvinyl)-D-glucosamine + Orthophosphate (R00660, EC 2.5.1.7). Catalysed by UDP-N-acetylglucosamine 1-carboxyvinyltransferase: murA (MRB56_14485).
6. UDP-N-acetyl-3-(1-carboxyvinyl)-D-glucosamine => UDP-N-acetylmuramate. UDP-N-acetylmuramate + NAD+ <=> UDP-N-acetyl-3-(1-carboxyvinyl)-D-glucosamine + NADH + H+ (R03191, EC 1.3.1.98). Catalysed by UDP-N-acetylmuramate dehydrogenase: murB (MRB56_14145). Alternatively: UDP-N-acetylmuramate + NADP+ <=> UDP-N-acetyl-3-(1-carboxyvinyl)-D-glucosamine + NADPH + H+ (R03192, EC 1.3.1.98). Catalysed by UDP-N-acetylmuramate dehydrogenase: murB.

UDP-MurNAc biosynthesis, anhMurNAc => UDP-MurNAc (module M00996, complete in this genome)
1. 1,6-Anhydro-N-acetyl-beta-muramate => N-Acetylmuramic acid 6-phosphate. ATP + 1,6-Anhydro-N-acetyl-beta-muramate + H2O <=> ADP + N-Acetylmuramic acid 6-phosphate (R12755, EC 2.7.1.170). Catalysed by anhydro-N-acetylmuramic acid kinase: MRB56_22615.
2. N-Acetylmuramic acid 6-phosphate => N-Acetylmuramate. N-Acetylmuramic acid 6-phosphate + H2O <=> N-Acetylmuramate + Orthophosphate (R11785, EC 3.1.3.105). Catalysed by N-acetyl-D-muramate 6-phosphate phosphatase: MRB56_11590.
3. N-Acetylmuramate => N-Acetylmuramic acid alpha-1-phosphate. N-Acetylmuramate + ATP <=> N-Acetylmuramic acid alpha-1-phosphate + ADP (R11024, EC 2.7.1.221). Catalysed by N-acetylmuramate 1-kinase: MRB56_18780.
4. N-Acetylmuramic acid alpha-1-phosphate => UDP-N-acetylmuramate. N-Acetylmuramic acid alpha-1-phosphate + UTP <=> UDP-N-acetylmuramate + Diphosphate (R11025, EC 2.7.7.99). Catalysed by N-acetyl-alpha-D-muramate 1-phosphate uridylyltransferase: MRB56_18785.

UDP-Glc biosynthesis, Glc => UDP-Glc (module M00549, complete in this genome)
1. alpha-D-Glucose => alpha-D-Glucose 6-phosphate. ATP + alpha-D-Glucose <=> ADP + alpha-D-Glucose 6-phosphate (R01786, EC 2.7.1.2). Catalysed by glucokinase: glk (MRB56_18375).
2. alpha-D-Glucose 6-phosphate <=> D-Glucose 1-phosphate. D-Glucose 1-phosphate <=> alpha-D-Glucose 6-phosphate (R00959, EC 5.4.2.2). Catalysed by phosphoglucomutase: MRB56_19690; phosphomannomutase / phosphoglucomutase: MRB56_02865.
3. D-Glucose 1-phosphate <=> UDP-glucose. UTP + D-Glucose 1-phosphate <=> Diphosphate + UDP-glucose (R00289, EC 2.7.7.9). Catalysed by UTP--glucose-1-phosphate uridylyltransferase: galU (MRB56_11580).

UDP-GlcA/GalA biosynthesis, UDP-Glc => UDP-GlcA => UDP-GalA (module M00999, complete in this genome)
1. UDP-glucose => UDP-glucuronate. UDP-glucose + H2O + 2 NAD+ <=> UDP-glucuronate + 2 NADH + 2 H+ (R00286, EC 1.1.1.22). Catalysed by UDPglucose 6-dehydrogenase: MRB56_06035, MRB56_09950, MRB56_11575.
2. UDP-glucuronate <=> UDP-D-galacturonate (R01385, EC 5.1.3.6). Catalysed by UDP-glucuronate 4-epimerase: MRB56_09945.

Further reactions
  D-Mannose 6-phosphate <=> D-Mannose 1-phosphate (R01818, EC 5.4.2.8). Catalysed by phosphomannomutase / phosphoglucomutase: MRB56_02865.
  UDP-glucose <=> UDP-alpha-D-galactose (R00291, EC 5.1.3.2). Catalysed by UDP-glucose 4-epimerase: galE (MRB56_09925).
  D-Glucosamine 6-phosphate => D-Fructose 6-phosphate. D-Glucosamine 6-phosphate + H2O <=> D-Fructose 6-phosphate + Ammonia (R00765, EC 3.5.99.6). Catalysed by glucosamine-6-phosphate deaminase: MRB56_20835.
  UDP-N-acetyl-alpha-D-glucosamine <=> UDP-N-acetyl-D-mannosamine (R00420, EC 5.1.3.14). Catalysed by UDP-N-acetylglucosamine 2-epimerase (non-hydrolysing): wecB (MRB56_09850).
  N-Acetyl-D-glucosamine 6-phosphate => D-Glucosamine 6-phosphate. N-Acetyl-D-glucosamine 6-phosphate + H2O <=> D-Glucosamine 6-phosphate + Acetate (R02059, EC 3.5.1.25). Catalysed by N-acetylglucosamine-6-phosphate deacetylase: MRB56_16865.
  N-Acetyl-D-glucosamine => N-Acetyl-D-glucosamine 6-phosphate. Protein N(pi)-phospho-L-histidine + N-Acetyl-D-glucosamine <=> Protein histidine + N-Acetyl-D-glucosamine 6-phosphate (R05199, EC 2.7.1.193). Catalysed by N-acetylglucosamine PTS system EIICBA or EIICB component: nagE (MRB56_16850).
  N-Acetyl-D-glucosamine => N-Acetyl-alpha-D-glucosamine 1-phosphate. N-Acetyl-D-glucosamine + ATP <=> N-Acetyl-alpha-D-glucosamine 1-phosphate + ADP (R08968, EC 2.7.1.162, 2.7.1.-). Catalysed by N-acetylmuramate 1-kinase: MRB56_18780.
  Chitobiose => N-Acetyl-D-glucosamine. Chitobiose + H2O <=> 2 N-Acetyl-D-glucosamine (R00022, EC 3.2.1.52). Catalysed by beta-N-acetylhexosaminidase: nagZ (MRB56_10150).
  alpha-D-Glucose 6-phosphate <=> beta-D-Fructose 6-phosphate (R02740, EC 5.3.1.9). Catalysed by glucose-6-phosphate isomerase: pgi (MRB56_00910), pgi (MRB56_17590), pgi (MRB56_19685).
  alpha-D-Glucose 6-phosphate <=> D-Fructose 6-phosphate (R13199, EC 5.3.1.9). Catalysed by glucose-6-phosphate isomerase: pgi.
  D-Glucose 1-phosphate => dTDP-glucose. dTTP + D-Glucose 1-phosphate <=> Diphosphate + dTDP-glucose (R02328, EC 2.7.7.24). Catalysed by glucose-1-phosphate thymidylyltransferase: rfbA (MRB56_19680).
  1,4-beta-D-Xylan => D-Xylose. D-Xylose + 1,4-beta-D-Xylan <=> 1,4-beta-D-Xylan + H2O (R01433, EC 3.2.1.37). Catalysed by xylan 1,4-beta-xylosidase: MRB56_00630.
  D-Fructose => D-Fructose 6-phosphate. ATP + D-Fructose <=> ADP + D-Fructose 6-phosphate (R00760, EC 2.7.1.4). Catalysed by fructokinase: MRB56_18385.
  N-Acetyl-D-galactosamine 6-phosphate => D-Galactosamine 6-phosphate. N-Acetyl-D-galactosamine 6-phosphate + H2O <=> D-Galactosamine 6-phosphate + Acetate (R05168, EC 3.5.1.-). Catalysed by N-acetylgalactosamine-6-phosphate deacetylase: MRB56_20830.

Modules complete in this genome
  UDP-Glc biosynthesis, Glc => UDP-Glc (M00549)
  UDP-GlcNAc biosynthesis, prokaryotes, Fru-6P => UDP-GlcNAc (M00909)
  UDP-MurNAc biosynthesis, Fru-6P => UDP-MurNAc (M00995)
  UDP-GlcA/GalA biosynthesis, UDP-Glc => UDP-GlcA => UDP-GalA (M00999)
  UDP-MurNAc biosynthesis, anhMurNAc => UDP-MurNAc (M00996)
